Protoporphyrin-IX biosynthesis in Gluconacetobacter tumulicola

Class: Porphyrin-containing compound metabolism. Proteins placed by automatic annotation (unreviewed entries).

Sub-pathway: 5-aminolevulinate from glycine
Step 1 of 1: 5-aminolevulinate synthase (EC 2.3.1.37). Genes: hemA (HLH29_15160, A0A7W4PAV7)
  succinyl-CoA + glycine + H(+) = 5-aminolevulinate + CO2 + CoA [RHEA:12921]

Sub-pathway: coproporphyrinogen-III from 5-aminolevulinate
Step 1 of 4: porphobilinogen synthase (EC 4.2.1.24). Genes: hemB (HLH29_00515, A0A7W4JAF6)
  2 5-aminolevulinate = porphobilinogen + 2 H2O + H(+) [RHEA:24064]
Step 2 of 4: hydroxymethylbilane synthase (EC 2.5.1.61). Genes: hemC (HLH29_07955, A0A7W4JD84)
  4 porphobilinogen + H2O = hydroxymethylbilane + 4 NH4(+) [RHEA:13185]
Step 4 of 4: uroporphyrinogen decarboxylase (EC 4.1.1.37). Genes: hemE (HLH29_09955, A0A7W4JEC3)
  uroporphyrinogen III + 4 H(+) = coproporphyrinogen III + 4 CO2 [RHEA:19865]

Sub-pathway: protoporphyrinogen-IX from coproporphyrinogen-III (AdoMet route)
Step 1 of 1: coproporphyrinogen dehydrogenase (EC 1.3.98.3). Genes: hemN (HLH29_03840, A0A7W4JBT3)
  coproporphyrinogen III + 2 S-adenosyl-L-methionine = protoporphyrinogen IX + 2 5'-deoxyadenosine + 2 L-methionine + 2 CO2 [RHEA:15425]

Sub-pathway: protoporphyrinogen-IX from coproporphyrinogen-III (O2 route)
Step 1 of 1: coproporphyrinogen oxidase (EC 1.3.3.3). Genes: hemF (HLH29_08005, A0A7W4P6P0)
  coproporphyrinogen III + O2 + 2 H(+) = protoporphyrinogen IX + 2 CO2 + 2 H2O [RHEA:18257]

Sub-pathway: protoporphyrin-IX from protoporphyrinogen-IX
Step 1 of 1. Genes: hemJ (HLH29_09945, A0A7W4P9Y7)
  protoporphyrinogen IX + 3 A = protoporphyrin IX + 3 AH2 [RHEA:62000]
